Glycerophospholipid metabolism - Arenibacter algicola
KEGG pathway aalg00564
Organism: Arenibacter algicola (Prokaryotes > Bacteria > Bacteroidota > Arenibacter)
The steps and any description are KEGG's general ones. This genome's genes are matched to them by orthology.
Class: Metabolism > Lipid metabolism

## Phosphatidylethanolamine (PE) biosynthesis, PA => PS => PE (module M00093, complete in this genome)
1. Phosphatidate => CDP-diacylglycerol. CTP + Phosphatidate <=> Diphosphate + CDP-diacylglycerol (R01799, EC 2.7.7.41). Catalysed by phosphatidate cytidylyltransferase: cdsA (AREALGSMS7_00063).
2. CDP-diacylglycerol => Phosphatidylserine. CDP-diacylglycerol + L-Serine <=> CMP + Phosphatidylserine (R01800, EC 2.7.8.8). Catalysed by CDP-diacylglycerol---serine O-phosphatidyltransferase: AREALGSMS7_02768.
3. Phosphatidylserine => Phosphatidylethanolamine. Phosphatidylserine <=> Phosphatidylethanolamine + CO2 (R02055, EC 4.1.1.65). Catalysed by phosphatidylserine decarboxylase: psd (AREALGSMS7_00064).

## Further reactions
  1,2-Diacyl-sn-glycerol => Phosphatidate. ATP + 1,2-Diacyl-sn-glycerol <=> ADP + Phosphatidate (R02240, EC 2.7.1.107). Catalysed by diacylglycerol kinase (ATP): dgkA (AREALGSMS7_04138).
  sn-Glycero-3-phosphocholine => sn-Glycerol 3-phosphate + Choline. sn-Glycero-3-phosphocholine + H2O <=> Choline + sn-Glycerol 3-phosphate (R01030, EC 3.1.4.46). Catalysed by glycerophosphoryl diester phosphodiesterase: AREALGSMS7_00139, AREALGSMS7_00781, AREALGSMS7_01257, AREALGSMS7_04598.
  sn-Glycerol 3-phosphate <=> Glycerone phosphate. sn-Glycerol 3-phosphate + NAD+ <=> Glycerone phosphate + NADH + H+ (R00842, EC 1.1.1.94). Catalysed by glycerol-3-phosphate dehydrogenase (NAD(P)+): gpsA (AREALGSMS7_01023).
  1-Acyl-sn-glycerol 3-phosphate => Phosphatidate. Phosphatidate + CoA <=> 1-Acyl-sn-glycerol 3-phosphate + Acyl-CoA (R02241, EC 2.3.1.51). Catalysed by 1-acyl-sn-glycerol-3-phosphate acyltransferase: AREALGSMS7_01458, AREALGSMS7_01545, AREALGSMS7_04795.
  sn-Glycerol 3-phosphate <=> Glycerone phosphate. sn-Glycerol 3-phosphate + NADP+ <=> Glycerone phosphate + NADPH + H+ (R00844, EC 1.1.1.94). Catalysed by glycerol-3-phosphate dehydrogenase (NAD(P)+): gpsA.
  sn-Glycerol 3-phosphate <=> Glycerone phosphate. sn-Glycerol 3-phosphate + FAD <=> Glycerone phosphate + FADH2 (R00848, EC 1.1.5.3). Catalysed by glycerol-3-phosphate dehydrogenase: glpD (AREALGSMS7_01024).
  sn-Glycerol 3-phosphate => CDP-glycerol. CTP + sn-Glycerol 3-phosphate <=> Diphosphate + CDP-glycerol (R00856, EC 2.7.7.39). Catalysed by glycerol-3-phosphate cytidylyltransferase: tagD (AREALGSMS7_04015).
  sn-Glycero-3-phosphoethanolamine => Ethanolamine + sn-Glycerol 3-phosphate. sn-Glycero-3-phosphoethanolamine + H2O <=> Ethanolamine + sn-Glycerol 3-phosphate (R01470, EC 3.1.4.46). Catalysed by glycerophosphoryl diester phosphodiesterase: AREALGSMS7_00139, AREALGSMS7_00781, AREALGSMS7_01257, AREALGSMS7_04598.
  CDP-diacylglycerol => Phosphatidylglycerophosphate. CDP-diacylglycerol + sn-Glycerol 3-phosphate <=> CMP + Phosphatidylglycerophosphate (R01801, EC 2.7.8.5). Catalysed by CDP-diacylglycerol---glycerol-3-phosphate 3-phosphatidyltransferase: AREALGSMS7_01193.
  Phosphatidylglycerol => Cardiolipin. 2 Phosphatidylglycerol <=> Cardiolipin + Glycerol (R07390, EC 2.7.8.-). Catalysed by cardiolipin synthase A/B: clsB (AREALGSMS7_02332), AREALGSMS7_03516, AREALGSMS7_03931.

## Modules complete in this genome
  Phosphatidylethanolamine (PE) biosynthesis, PA => PS => PE (M00093)
